One subsystem of 16bestgem Saccharina japonica, a genome-scale metabolic model of Saccharina japonica: 3 reactions and 36 genes.

1. alcohol dehydrogenase (NAD+)
   ethanol + NAD+ <=> acetaldehyde + NADH + H+  (cytosol)
   Genes: (SJ07759) or (SJ18483) or (SJ21601) or (SJ19064) or (SJ14774) or (SJ20291 and SJ21312 and SJ05275 and SJ05277 and SJ20292 and SJ21322 and SJ05276 and SJ10028 and SJ05274) or (SJ17256 and SJ17257) or (SJ16686) or (SJ17256) or (SJ20292 and SJ20291) or (SJ14768)

2. aldehyde dehydrogenase (NAD+)
   acetaldehyde + H2O + NAD+ => 2 H+ + acetate + NADH  (cytosol)
   Genes: (SJ20713) or (SJ11331 and SJ11330) or (SJ06359) or (SJ06456 and SJ06470) or (SJ00435) or (SJ11331) or (SJ00435 and SJ11331 and SJ11330) or (SJ11330) or (SJ06456) or (SJ08104) or (SJ06470) or (SJ05897) or (SJ06047) or (SJ17249) or (SJ22552) or (SJ10107) or (SJ09287)

3. acetate-CoA ligase
   CoA + acetate + ATP <=> acetyl-CoA + diphosphate + AMP  (cytosol)
   Genes: (SJ03650) or (SJ08601) or (SJ16901) or (SJ09945)

Genes: SJ03650, SJ08601, SJ16901, SJ09945, SJ07759, SJ18483, SJ21601, SJ19064, SJ14774, SJ20291, SJ21312, SJ05275, SJ05277, SJ20292, SJ21322, SJ05276, SJ10028, SJ05274, SJ17256, SJ17257, SJ16686, SJ14768, SJ20713, SJ11331, SJ11330, SJ06359, SJ06456, SJ06470, SJ00435, SJ08104, SJ05897, SJ06047, SJ17249, SJ22552, SJ10107, SJ09287

Subsystem: ethanol degradation II